Klebsiella pneumoniae JNK002

Carbohydrate-active enzymes of this genome, by CAZy family (locus or protein name [GenBank protein]).
Taxonomy ID: 573
Lineage: cellular organisms; Bacteria; Pseudomonadati; Pseudomonadota; Gammaproteobacteria; Enterobacterales; Enterobacteriaceae; Klebsiella; complex; Klebsiella pneumoniae
Glycoside Hydrolases (GH) in 75 proteins; GlycosylTransferases (GT) in 47 proteins; Polysaccharide Lyases (PL) in 1 proteins; Carbohydrate Esterases (CE) in 5 proteins; Carbohydrate-Binding Modules (CBM) in 14 proteins

GH1
  H4I73_19055 (AscB) [QSS06832.1]
  H4I73_09615 [QSS10006.1]
  H4I73_15650 [QSS06230.1]
  H4I73_05660 [QSS09296.1]
  H4I73_04385 [QSS09056.1]
  H4I73_07130 [QSS09564.1]
  H4I73_05745 [QSS09313.1]
  H4I73_04795 [QSS09130.1]
GH2
  H4I73_13685 [QSS05869.1]
GH3
  H4I73_19015 (BglX) [QSS06824.1]
  H4I73_11110 (NagZ) [QSS10277.1]
GH4
  H4I73_23945 [QSS07729.1]
  H4I73_00510 [QSS08346.1]
  H4I73_12185 [QSS10480.1]
  H4I73_00105 [QSS08275.1]
  H4I73_14120 [QSS05952.1]
  H4I73_24685 [QSS07865.1]
  H4I73_11805 [QSS10409.1]
GH5+CBM35
  H4I73_05655 [QSS09295.1]
GH8
  H4I73_01215 (BcsZ) [QSS08471.1]
  H4I73_01175 [QSS08464.1]
GH13
  H4I73_14990 [QSS06104.1]
  H4I73_18025 (AmyA) [QSS06650.1]
  H4I73_23935 (TreC) [QSS07727.1]
  H4I73_00925 [QSS08423.1]
GH18
  H4I73_11590 [QSS10366.1]
GH23
  H4I73_24980 [QSS07921.1]
  H4I73_17415 (EmtA) [QSS06540.1]
  H4I73_04050 (MltC) [QSS10799.1]
  H4I73_07915 [QSS09705.1]
  H4I73_12500 [QSS10537.1]
  H4I73_22800 (SltY) [QSS07532.1]
  H4I73_06840 (MltF) [QSS09506.1]
  H4I73_19930 [QSS06998.1]
GH23+CBM50+CBM50
  H4I73_21585 (MltD) [QSS07311.1]
GH24
  H4I73_09895 [QSS10056.1]
  H4I73_20025 [QSS07017.1]
  H4I73_12405 [QSS10520.1]
  H4I73_26175 [QSS08129.1]
  H4I73_07810 [QSS09685.1]
GH31
  H4I73_09640 [QSS10011.1]
  H4I73_00500 (YicI) [QSS08344.1]
GH32
  H4I73_04735 [QSS10807.1]
  H4I73_08165 [QSS09749.1]
GH33
  H4I73_13805 [QSS05891.1]
GH36
  H4I73_26385 [QSS08171.1]
GH37
  H4I73_17405 [QSS06538.1]
  H4I73_01275 [QSS08482.1]
GH39
  H4I73_18675 [QSS06761.1]
GH42
  H4I73_24140 [QSS07766.1]
  H4I73_20490 [QSS07105.1]
GH43
  H4I73_22170 [QSS07410.1]
GH43+CBM91
  H4I73_23535 [QSS07662.1]
  H4I73_03625 [QSS08918.1]
GH53
  H4I73_20495 [QSS07106.1]
GH77
  H4I73_01705 (MalQ) [QSS08565.1]
GH78
  H4I73_15260 [QSS06154.1]
GH102
  H4I73_05160 (MltA) [QSS09199.1]
GH103
  H4I73_05825 (MltB) [QSS09329.1]
GH104
  H4I73_06360 [QSS09422.1]
GH105
  H4I73_17860 [QSS06623.1]
GH186
  H4I73_10900 (MdoG) [QSS10241.1]
  H4I73_15560 [QSS06212.1]
GHnc
  H4I73_03805 [QSS08949.1]
  H4I73_12130 [QSS10470.1]
  H4I73_28855 [QSS11407.1]
  H4I73_27520 [QSS11271.1]
  H4I73_18230 [QSS06682.1]
  H4I73_00930 [QSS08424.1]
  H4I73_11065 (YceG) [QSS10269.1]
GT2
  H4I73_00795 [QSS08401.1]
  H4I73_10905 (MdoH) [QSS10242.1]
  H4I73_00720 [QSS08386.1]
  H4I73_18690 [QSS06764.1]
  H4I73_01390 (ArnC) [QSS08505.1]
  H4I73_18590 [QSS06745.1]
  H4I73_01155 (BcsA) [QSS08460.1]
  H4I73_24625 (PgaC) [QSS07853.1]
  H4I73_00730 [QSS08388.1]
  H4I73_00755 [QSS08393.1]
  H4I73_18685 [QSS06763.1]
  H4I73_18600 [QSS06747.1]
  H4I73_01205 (BcsA) [QSS10771.1]
GT4
  H4I73_00740 [QSS08390.1]
  H4I73_00765 [QSS08395.1]
  H4I73_18695 [QSS06765.1]
  H4I73_00735 [QSS08389.1]
  H4I73_18665 [QSS06759.1]
  H4I73_18595 [QSS06746.1]
GT4+GT2
  H4I73_23555 [QSS07665.1]
GT5
  H4I73_01655 (GlgA) [QSS08555.1]
GT9
  H4I73_00745 (RfaQ) [QSS08391.1]
  H4I73_00775 (RfaF) [QSS08397.1]
  H4I73_11480 [QSS10868.1]
  H4I73_00770 (RfaC) [QSS08396.1]
GT19
  H4I73_21740 (LpxB) [QSS07334.1]
GT20
  H4I73_17875 (OtsA) [QSS06626.1]
GT26
  H4I73_25705 (RffM) [QSS08045.1]
GT28
  H4I73_22270 (MurG) [QSS07430.1]
GT30
  H4I73_00725 (WaaA) [QSS08387.1]
GT35
  H4I73_01700 (MalP) [QSS08564.1]
  H4I73_01660 (GlgP) [QSS08556.1]
GT51
  H4I73_01800 (MrcA) [QSS08584.1]
  H4I73_03135 (MtgA) [QSS08823.1]
  H4I73_07005 (PbpC) [QSS09539.1]
  H4I73_21895 (MrcB) [QSS07364.1]
GT56
  H4I73_25715 [QSS08047.1]
GT83
  H4I73_01405 (ArnT) [QSS08508.1]
GT111+GT8
  H4I73_18610 [QSS06749.1]
GT119
  H4I73_22275 (FtsW) [QSS07431.1]
  H4I73_08715 (MrdB) [QSS09850.1]
GT120
  H4I73_25710 (WzyE) [QSS08046.1]
GT121
  H4I73_00760 [QSS08394.1]
GT123
  H4I73_18700 [QSS06766.1]
GTnc
  H4I73_18705 [QSS06767.1]
PL22
  H4I73_04705 [QSS09114.1]
CE4
  H4I73_14690 (PuuE) [QSS06052.1]
CE4+GH153
  H4I73_24620 (PgaB) [QSS07852.1]
CE8
  H4I73_09310 [QSS09946.1]
CE9
  H4I73_08875 (NagA) [QSS09872.1]
CE11
  H4I73_22240 (LpxC) [QSS07424.1]
CBM34+GH13
  H4I73_20940 (MalZ) [QSS07194.1]
CBM41+CBM48+GH13
  H4I73_21915 (PulA) [QSS07367.1]
CBM48+GH13
  H4I73_01645 (GlgX) [QSS08553.1]
  H4I73_01640 (GlgB) [QSS08552.1]
CBM50
  H4I73_05480 (NlpD) [QSS09260.1]
  H4I73_14345 (LysM) [QSS05990.1]
  H4I73_17220 [QSS06505.1]
  H4I73_17770 (MepM) [QSS06605.1]
  H4I73_04455 [QSS09069.1]